Organism: Chlamydomonas reinhardtii. Proteins placed by automatic annotation (unreviewed entries).

Sub-pathway: CDP-diacylglycerol from sn-glycerol 3-phosphate
Step 1 of 3: glycerol-3-phosphate 1-O-acyltransferase (EC 2.3.1.15). Genes: CHLRE_02g143000v5 (A0A2K3E3Z9)
  sn-glycerol 3-phosphate + an acyl-CoA = a 1-acyl-sn-glycero-3-phosphate + CoA [RHEA:15325]
Step 3 of 3: phosphatidate cytidylyltransferase (EC 2.7.7.41). Genes: CHLRE_12g489050v5 (A0A2K3D278), CHLRE_03g186200v5 (A0A2K3DY25)
  a 1,2-diacyl-sn-glycero-3-phosphate + CTP + H(+) = a CDP-1,2-diacyl-sn-glycerol + diphosphate [RHEA:16229]

Not placed at a step:
Other members. Genes: CHLRE_10g436900v5 (A0A2K3DA89), A0A3G2CHW4

Pathway: CDP-diacylglycerol biosynthesis (phospholipid metabolism) in Chlamydomonas reinhardtii.
